Solute transport > porins
Lotus japonicus, MapMan bin assignment (MapMan store resource 543)

Identifier: 24.4
Parent bin: Solute transport
Child terms with annotated genes: Solute transport > porins > voltage-gated anion channel (VDAC) (7); Solute transport > porins > outer membrane porin (OEP21) (1); Solute transport > porins > outer membrane porin (OEP23) (1); Solute transport > porins > outer membrane porin (OEP24) (1); Solute transport > porins > outer membrane porin (OEP37) (1); Solute transport > porins > outer membrane porin (OEP40) (2)

Solute transport > porins > voltage-gated anion channel (VDAC) (7):
- lotjagi1g1v0498100
- lotjagi2g1v0256500
- lotjagi2g1v0409200
- lotjagi4g1v0185600
- lotjagi4g1v0246600
- lotjagi4g1v0299800
- lotjagi5g1v0033000

Solute transport > porins > outer membrane porin (OEP21) (1):
lotjagi1g1v0568600

Solute transport > porins > outer membrane porin (OEP23) (1):
lotjagi4g1v0133600

Solute transport > porins > outer membrane porin (OEP24) (1):
- lotjagi5g1v0017700

Solute transport > porins > outer membrane porin (OEP37) (1):
- lotjagi4g1v0000700

Solute transport > porins > outer membrane porin (OEP40) (2):
lotjagi2g1v0416000, lotjagi5g1v0141200
